Organism: Candidate division TM6 bacterium GW2011 GWF2 28 16, genome GCA_001029715.1 (Other_Bacteria); 1 of 15 orthologous groups of one pathway present.

- NuoF, NADH:ubiquinone oxidoreductase, NADH-binding 51 kD subunit (chain F) (COG1894; EC 7.1.1.2): US01_C0001G0289 (AKM81244.1, 337 aa)
  a ubiquinone + NADH + 5 H(+)(in) = a ubiquinol + NAD(+) + 4 H(+)(out)
Not found in this genome: NuoB (COG0377), NuoD (COG0649), NuoK (COG0713), NuoA (COG0838), NuoJ (COG0839), NuoC (COG0852), NuoH (COG1005), NuoN (COG1007), NuoM (COG1008), NuoL (COG1009), NuoG (COG1034), NuoI (COG1143), NuoE (COG1905), NDUFA12 (COG3761)

Pathway or system: NADH dehydrogenase.
